Organism: Novosphingobium malaysiense. Proteins placed by automatic annotation (unreviewed entries).

Sub-pathway: thiamine phosphate from 4-amino-2-methyl-5-diphosphomethylpyrimidine and 4-methyl-5-(2-phosphoethyl)-thiazole
Step 1 of 1: thiamine phosphate synthase (EC 2.5.1.3). Genes: thiE (LK12_10855, A0A0B1ZQ74)
  4-methyl-5-(2-phosphooxyethyl)-thiazole + 4-amino-2-methyl-5-(diphosphooxymethyl)pyrimidine + H(+) = thiamine phosphate + diphosphate [RHEA:22328]
  2-[(2R,5Z)-2-carboxy-4-methylthiazol-5(2H)-ylidene]ethyl phosphate + 4-amino-2-methyl-5-(diphosphooxymethyl)pyrimidine + 2 H(+) = thiamine phosphate + CO2 + diphosphate [RHEA:47844]
  2-(2-carboxy-4-methylthiazol-5-yl)ethyl phosphate + 4-amino-2-methyl-5-(diphosphooxymethyl)pyrimidine + 2 H(+) = thiamine phosphate + CO2 + diphosphate [RHEA:47848]

Sub-pathway: thiamine diphosphate from thiamine phosphate
Step 1 of 1: thiamine-phosphate kinase (EC 2.7.4.16). Genes: thiL (LK12_11525, A0A0B1ZLM9)
  thiamine phosphate + ATP = thiamine diphosphate + ADP [RHEA:15913]

Not placed at a step:
Member: phosphomethylpyrimidine synthase (EC 4.1.99.17). Genes: thiC (LK12_19095, A0A0B1ZL50)
  5-amino-1-(5-phospho-beta-D-ribosyl)imidazole + S-adenosyl-L-methionine = 4-amino-2-methyl-5-(phosphooxymethyl)pyrimidine + CO + 5'-deoxyadenosine + formate + L-methionine + 3 H(+) [RHEA:24840]
Member: thiazole synthase (EC 2.8.1.10). Genes: thiG (LK12_21430, A0A0B1ZKC4)
  [ThiS sulfur-carrier protein]-C-terminal-Gly-aminoethanethioate + 2-iminoacetate + 1-deoxy-D-xylulose 5-phosphate = [ThiS sulfur-carrier protein]-C-terminal Gly-Gly + 2-[(2R,5Z)-2-carboxy-4-methylthiazol-5(2H)-ylidene]ethyl phosphate + 2 H2O + H(+) [RHEA:26297]
Other members. Genes: LK12_20970 (A0A0B1ZK71)

Pathway: thiamine diphosphate biosynthesis (cofactor biosynthesis) in Novosphingobium malaysiense.
